Organism: Lotus japonicus
Source: MapMan bin assignment (PLAZA 5.0)

Genes assigned to this bin (2):
- Lj5g0006518
- Lj1g0022483

MapMan bin: Phytohormone action > strigolactone > biosynthesis > monooxygenase (MAX1)
Identifier: 11.9.1.4
Parent bin: Phytohormone action > strigolactone > biosynthesis
